Valine, leucine, and isoleucine metabolism in Anaerosalibacter bizertensis Med78 601 WT 4W RMD 3
Subsystem of AGORA2 Anaerosalibacter bizertensis Med78 601 WT 4W RMD 3, a genome-scale metabolic model of Anaerosalibacter bizertensis Med78 601 WT 4W RMD 3, version 2.01. It holds 8 reactions and 5 genes.

reaction | equation | compartment | EC | gene rule | PMID
ACOADH2: acyl-CoA dehydrogenase (Isobutiryl-CoA) | 2 isobutyryl-CoA(4-) + O2 => 2 2-Methylprop-2-enoyl-CoA + 2 H2O | cytosol | 1.3.8.1 | Anaerosalibacter_bizertensis_Med78_601_WT_4W_RMD_3.RAST.CDS.2200 or Anaerosalibacter_bizertensis_Med78_601_WT_4W_RMD_3.RAST.CDS.888 | -
ILETA: Isoleucine Transaminase | 2-Oxoglutarate + L-isoleucine <=> 3-methyl-2-oxopentanoate + L-glutamate | cytosol | 2.6.1.42 | - | -
OIVD3: 2-oxoisovalerate dehydrogenase (acylating; 3-methyl-2-oxopentanoate) | 3-methyl-2-oxopentanoate + CoA + NAD+ => 2-methylbutanoyl-CoA(4-) + CO2 + NADH | cytosol | 1.2.1.25 | - | -
ACOAD20: (S)-2-methylbutanoyl-CoA:oxygen 2,3-oxidoreductase | 2 2-methylbutanoyl-CoA(4-) + O2 => 2 2-methylcrotonoyl-CoA(4-) + 2 H2O | cytosol | 1.3.8.1 | Anaerosalibacter_bizertensis_Med78_601_WT_4W_RMD_3.RAST.CDS.2200 or Anaerosalibacter_bizertensis_Med78_601_WT_4W_RMD_3.RAST.CDS.888 | -
LLEUDr: L-leucine:NAD+ oxidoreductase(deaminating) | H2O + L-leucine + NAD+ <=> 4-methyl-2-oxopentanoate + H+ + NADH + Ammonium | cytosol | 1.4.1.9 | - | -
OIVD1r: 2-oxoisovalerate dehydrogenase (acylating; 4-methyl-2-oxopentaoate) | 4-methyl-2-oxopentanoate + CoA + NAD+ <=> CO2 + Isovaleryl-CoA + NADH | cytosol | 1.2.1.25 | - | -
MACCOAT: 2-Methylacetyl-CoA thiolase | 2-methylacetoacetyl-CoA(4-) + CoA => Acetyl-CoA + Propanoyl-CoA | cytosol | 2.3.1.16 | Anaerosalibacter_bizertensis_Med78_601_WT_4W_RMD_3.RAST.CDS.1214 | -
OCOAT1r: 3-oxoacid CoA-transferase (Succinyl-CoA: acetoacetate) | Acetoacetate + Succinyl-CoA <=> Acetoacetyl-CoA + Succinate | cytosol | 2.8.3.5 | Anaerosalibacter_bizertensis_Med78_601_WT_4W_RMD_3.RAST.CDS.1212 and Anaerosalibacter_bizertensis_Med78_601_WT_4W_RMD_3.RAST.CDS.1213 | -

Genes: Anaerosalibacter_bizertensis_Med78_601_WT_4W_RMD_3.RAST.CDS.2200, Anaerosalibacter_bizertensis_Med78_601_WT_4W_RMD_3.RAST.CDS.888, Anaerosalibacter_bizertensis_Med78_601_WT_4W_RMD_3.RAST.CDS.1214, Anaerosalibacter_bizertensis_Med78_601_WT_4W_RMD_3.RAST.CDS.1212, Anaerosalibacter_bizertensis_Med78_601_WT_4W_RMD_3.RAST.CDS.1213